One subsystem of EMBL GEMs Janthinobacterium agaricidamnosum NBRC 102515 DSM 9628, a genome-scale metabolic model of Janthinobacterium agaricidamnosum NBRC 102515 DSM 9628: 54 reactions and 38 genes.
The model file names no subsystems; reactions are grouped by the subsystem or pathway that their identifiers have in BiGG, VMH, KEGG or MetaCyc, so a group may be only a fragment of its pathway.

1. Acyl-CoA dehydrogenase (butanoyl-CoA), EC 1.3.99.3
   Butanoyl-CoA + FAD ⇌ Crotonoyl-CoA + FADH2  (cytosol)
   Genes: WP_038487395.1 or WP_038488161.1 or WP_038491469.1 or WP_038491472.1 or WP_038495153.1 or WP_038495517.1 or WP_038496812.1

2. 3-hydroxyacyl-CoA dehydratase (3-hydroxybutanoyl-CoA), EC 4.2.1.55
   (S)-3-Hydroxybutanoyl-CoA ⇌ Crotonoyl-CoA + H2O  (cytosol)
   Genes: WP_038491787.1 or WP_038492157.1 or WP_038495155.1 or WP_038496515.1 or WP_081905356.1

3. Acyl-CoA dehydrogenase (hexanoyl-CoA), EC 1.3.99.3
   FAD + Hexanoyl-CoA (n-C6:0CoA) ⇌ FADH2 + Trans-Hex-2-enoyl-CoA  (cytosol)
   Genes: WP_038487395.1 or WP_038488161.1 or WP_038491469.1 or WP_038491472.1 or WP_038495153.1 or WP_038495517.1 or WP_038496812.1

4. 3-hydroxyacyl-CoA dehydratase (3-hydroxyhexanoyl-CoA), EC 4.2.1.74
   (S)-3-Hydroxyhexanoyl-CoA ⇌ H2O + Trans-Hex-2-enoyl-CoA  (cytosol)
   Genes: WP_038488162.1 or WP_038491787.1 or WP_038495155.1 or WP_038496515.1 or WP_081905356.1

5. Acyl-CoA dehydrogenase (octanoyl-CoA), EC 1.3.99.3
   FAD + Octanoyl-CoA (n-C8:0CoA) ⇌ FADH2 + Trans-Oct-2-enoyl-CoA  (cytosol)
   Genes: WP_038488161.1 or WP_038491469.1 or WP_038491472.1 or WP_038495153.1 or WP_038495517.1 or WP_038496812.1

6. 3-hydroxyacyl-CoA dehydratase (3-hydroxyoctanoyl-CoA), EC 4.2.1.74
   (S)-3-Hydroxyoctanoyl-CoA ⇌ H2O + Trans-Oct-2-enoyl-CoA  (cytosol)
   Genes: WP_038488162.1 or WP_038491787.1 or WP_038495155.1 or WP_038496515.1 or WP_081905356.1

7. Acyl-CoA dehydrogenase (dodecanoyl-CoA), EC 1.3.99.3
   Dodecanoyl-CoA (n-C12:0CoA) + FAD → Trans-Dodec-2-enoyl-CoA + FADH2  (cytosol)
   Genes: WP_038488161.1 or WP_038491469.1 or WP_038491472.1 or WP_038495153.1 or WP_038495517.1 or WP_038496812.1

8. 3-hydroxyacyl-CoA dehydratase (3-hydroxydodecanoyl-CoA), EC 4.2.1.74
   (S)-3-Hydroxydodecanoyl-CoA ⇌ Trans-Dodec-2-enoyl-CoA + H2O  (cytosol)
   Genes: WP_038491787.1 or WP_038495155.1 or WP_038496515.1 or WP_081905356.1

9. Acyl-CoA dehydrogenase (tetradecanoyl-CoA), EC 1.3.99.3
   FAD + Tetradecanoyl-CoA (n-C14:0CoA) ⇌ FADH2 + Trans-Tetradec-2-enoyl-CoA  (cytosol)
   Genes: WP_038488161.1 or WP_038491469.1 or WP_038491472.1 or WP_038495153.1 or WP_038495517.1 or WP_038496812.1

10. 3-cis-2-trans-enoyl-CoA isomerase, EC 5.3.3.8
   Tetradecenoyl-CoA (n-C14:1CoA) ⇌ Trans-Tetradec-2-enoyl-CoA  (cytosol)
   Genes: WP_038491787.1 or WP_038495155.1 or WP_051781372.1 or WP_081905356.1

11. 3-hydroxyacyl-CoA dehydratase (3-hydroxytetradecanoyl-CoA), EC 4.2.1.74
   (S)-3-Hydroxytetradecanoyl-CoA ⇌ H2O + Trans-Tetradec-2-enoyl-CoA  (cytosol)
   Genes: WP_038488162.1 or WP_038491787.1 or WP_038495155.1 or WP_038496515.1 or WP_081905356.1

12. Acyl-CoA dehydrogenase (octadecanoyl-CoA)
   FAD + Stearoyl-CoA (n-C18:0CoA) ⇌ FADH2 + Trans-Octadec-2-enoyl-CoA  (cytosol)
   Genes: WP_038488161.1 or WP_038491469.1 or WP_038491472.1 or WP_038495153.1 or WP_038495517.1 or WP_038496812.1

13. 3-cis-2-trans-enoyl-CoA isomerase, EC 5.3.3.8
   Octadecenoyl-CoA (n-C18:1CoA) ⇌ Trans-Octadec-2-enoyl-CoA  (cytosol)
   Genes: WP_038491787.1 or WP_038495155.1 or WP_051781372.1 or WP_081905356.1

14. 3-hydroxyacyl-CoA dehydratase (3-hydroxyoctadecanoyl-CoA), EC 4.2.1.134
   (S)-3-Hydroxyoctadecanoyl-CoA ⇌ H2O + Trans-Octadec-2-enoyl-CoA  (cytosol)
   Genes: WP_038491787.1 or WP_038495155.1 or WP_081905356.1

15. 3-cis-2-trans-enoyl-CoA isomerase, EC 5.3.3.8
   Hexadecenoyl-CoA (n-C16:1CoA) ⇌ Trans-Hexadec-2-enoyl-CoA  (cytosol)
   Genes: WP_038491787.1 or WP_038495155.1 or WP_051781372.1 or WP_081905356.1

16. Acyl-CoA dehydrogenase (hexadecanoyl-CoA), EC 1.3.99.3
   FAD + Palmitoyl-CoA (n-C16:0CoA) ⇌ FADH2 + Trans-Hexadec-2-enoyl-CoA  (cytosol)
   Genes: WP_038488161.1 or WP_038491469.1 or WP_038491472.1 or WP_038495153.1 or WP_038495517.1 or WP_038496812.1

17. 3-hydroxyacyl-CoA dehydratase (3-hydroxyhexadecanoyl-CoA), EC 4.2.1.74
   (S)-3-Hydroxyhexadecanoyl-CoA ⇌ H2O + Trans-Hexadec-2-enoyl-CoA  (cytosol)
   Genes: WP_038488162.1 or WP_038491787.1 or WP_038495155.1 or WP_038496515.1 or WP_081905356.1

18. Acetyl-CoA C-acetyltransferase, EC 2.3.1.9
   2 Acetyl-CoA ⇌ Acetoacetyl-CoA + CoA  (cytosol)
   Genes: WP_038487900.1 or WP_038492171.1 or WP_038496805.1 or WP_038497512.1

19. 3-hydroxyacyl-CoA dehydrogenase (acetoacetyl-CoA), EC 1.1.1.35
   Acetoacetyl-CoA + H+ + NADH ⇌ (S)-3-Hydroxybutanoyl-CoA + NAD+  (cytosol)
   Genes: WP_081905356.1

20. 3-hydroxyacyl-CoA dehydrogenase (acetoacetyl-CoA), EC 1.1.1.35
   (S)-3-Hydroxybutanoyl-CoA + NAD+ → Acetoacetyl-CoA + H+ + NADH  (cytosol)
   Genes: WP_038492157.1 or WP_038495173.1 or WP_051781372.1 or WP_081905356.1

21. 3-ketoacyl-CoA thiolase, EC 2.3.1.9
   Acetoacetyl-CoA + CoA → 2 Acetyl-CoA  (cytosol)
   Genes: WP_038487403.1

22. Acetyl-CoA C-acyltransferase (butanoyl-CoA) (r), EC 2.3.1.9
   Acetyl-CoA + Butanoyl-CoA ⇌ 3-Oxohexanoyl-CoA + CoA  (cytosol)
   Genes: WP_038496805.1

23. 3-hydroxyacyl-CoA dehydrogenase (3-oxohexanoyl-CoA), EC 1.1.1.35
   3-Oxohexanoyl-CoA + H+ + NADH ⇌ (S)-3-Hydroxyhexanoyl-CoA + NAD+  (cytosol)
   Genes: WP_038496808.1 or WP_081905356.1

24. 3-hydroxyacyl-CoA dehydrogenase (3-oxohexanoyl-CoA), EC 1.1.1.35
   (S)-3-Hydroxyhexanoyl-CoA + NAD+ → 3-Oxohexanoyl-CoA + H+ + NADH  (cytosol)
   Genes: WP_038495173.1 or WP_051781372.1 or WP_081905356.1

25. Acetyl-CoA C-acyltransferase (hexanoyl-CoA) (r), EC 2.3.1.9
   Acetyl-CoA + Hexanoyl-CoA (n-C6:0CoA) ⇌ 3-Oxooctanoyl-CoA + CoA  (cytosol)
   Genes: WP_038496805.1

26. 3-hydroxyacyl-CoA dehydrogenase (3-oxooctanoyl-CoA), EC 1.1.1.35
   3-Oxooctanoyl-CoA + H+ + NADH ⇌ (S)-3-Hydroxyoctanoyl-CoA + NAD+  (cytosol)
   Genes: WP_038496808.1 or WP_081905356.1

27. 3-hydroxyacyl-CoA dehydrogenase (3-oxooctanoyl-CoA), EC 1.1.1.35
   (S)-3-Hydroxyoctanoyl-CoA + NAD+ → 3-Oxooctanoyl-CoA + H+ + NADH  (cytosol)
   Genes: WP_038495173.1 or WP_051781372.1 or WP_081905356.1

28. Acetyl-CoA C-acyltransferase (octanoyl-CoA) (r), EC 2.3.1.9
   Acetyl-CoA + Octanoyl-CoA (n-C8:0CoA) ⇌ 3-Oxodecanoyl-CoA + CoA  (cytosol)
   Genes: WP_038496805.1

29. 3-hydroxyacyl-CoA dehydrogenase (3-oxodecanoyl-CoA), EC 1.1.1.35
   3-Oxodecanoyl-CoA + H+ + NADH ⇌ (S)-3-Hydroxydecanoyl-CoA + NAD+  (cytosol)
   Genes: WP_038496808.1 or WP_081905356.1

30. 3-hydroxyacyl-CoA dehydratase (3-hydroxydecanoyl-CoA), EC 4.2.1.74
   (S)-3-Hydroxydecanoyl-CoA ⇌ Trans-Dec-2-enoyl-CoA + H2O  (cytosol)
   Genes: WP_038488162.1 or WP_038491787.1 or WP_038495155.1 or WP_038496515.1 or WP_081905356.1

31. Acyl-CoA dehydrogenase (decanoyl-CoA), EC 1.3.99.3
   Decanoyl-CoA (n-C10:0CoA) + FAD ⇌ Trans-Dec-2-enoyl-CoA + FADH2  (cytosol)
   Genes: WP_038488161.1 or WP_038491469.1 or WP_038491472.1 or WP_038495153.1 or WP_038495517.1 or WP_038496812.1

32. 3-hydroxyacyl-CoA dehydrogenase (3-oxodecanoyl-CoA), EC 1.1.1.35
   (S)-3-Hydroxydecanoyl-CoA + NAD+ → 3-Oxodecanoyl-CoA + H+ + NADH  (cytosol)
   Genes: WP_038495173.1 or WP_051781372.1 or WP_081905356.1

33. Acetyl-CoA C-acyltransferase (dodecanoyl-CoA) (r), EC 2.3.1.9
   Acetyl-CoA + Dodecanoyl-CoA (n-C12:0CoA) ⇌ 3-Oxotetradecanoyl-CoA + CoA  (cytosol)
   Genes: WP_038496805.1

34. 3-hydroxyacyl-CoA dehydrogenase (3-oxotetradecanoyl-CoA), EC 1.1.1.35
   3-Oxotetradecanoyl-CoA + H+ + NADH ⇌ (S)-3-Hydroxytetradecanoyl-CoA + NAD+  (cytosol)
   Genes: WP_038496808.1 or WP_081905356.1

35. 3-hydroxyacyl-CoA dehydrogenase (3-oxotetradecanoyl-CoA), EC 1.1.1.35
   (S)-3-Hydroxytetradecanoyl-CoA + NAD+ → 3-Oxotetradecanoyl-CoA + H+ + NADH  (cytosol)
   Genes: WP_038495173.1 or WP_051781372.1 or WP_081905356.1

36. Acetyl-CoA C-acyltransferase (tetradecanoyl-CoA) (r), EC 2.3.1.9
   Acetyl-CoA + Tetradecanoyl-CoA (n-C14:0CoA) ⇌ 3-Oxohexadecanoyl-CoA + CoA  (cytosol)
   Genes: WP_038496805.1

37. 3-hydroxyacyl-CoA dehydrogenase (3-oxohexadecanoyl-CoA), EC 1.1.1.35
   3-Oxohexadecanoyl-CoA + H+ + NADH ⇌ (S)-3-Hydroxyhexadecanoyl-CoA + NAD+  (cytosol)
   Genes: WP_038496808.1 or WP_081905356.1

38. 3-hydroxyacyl-CoA dehydrogenase (3-oxohexadecanoyl-CoA), EC 1.1.1.35
   (S)-3-Hydroxyhexadecanoyl-CoA + NAD+ → 3-Oxohexadecanoyl-CoA + H+ + NADH  (cytosol)
   Genes: WP_038495173.1 or WP_051781372.1 or WP_081905356.1

39. Acetyl-CoA acyltransferase (hexadecanoyl-CoA), (r)
   3-Oxooctadecanoyl-CoA + CoA ⇌ Acetyl-CoA + Palmitoyl-CoA (n-C16:0CoA)  (cytosol)

40. Acetyl-CoA carboxylase, EC 6.4.1.2
   Acetyl-CoA + ATP + Bicarbonate → ADP + H+ + Malonyl-CoA + Phosphate  (cytosol)
   Genes: WP_038488878.1 and WP_038488881.1 and WP_038493315.1 and WP_038494329.1

41. Malonyl-CoA-ACP transacylase, EC 2.3.1.86
   Acyl carrier protein + Malonyl-CoA ⇌ CoA + Malonyl-[acyl-carrier protein]  (cytosol)
   Genes: WP_038490596.1 or (WP_008449912.1 and WP_038490596.1)

42. Fatty acid biosynthesis (n-C12:0)
   Acetoacetyl-ACP + 14 H+ + 4 Malonyl-[acyl-carrier protein] + 10 NADPH → 4 Acyl carrier protein + 4 CO2 + Dodecanoyl-ACP (n-C12:0ACP) + 5 H2O + 10 NADP+  (cytosol)
   Genes: WP_038488737.1 and WP_038490599.1 and WP_038490604.1 and WP_038492913.1

43. Acetyl-CoA ACP transacylase, EC 2.3.1.86
   Acyl carrier protein + Acetyl-CoA ⇌ Acetyl-ACP + CoA  (cytosol)
   Genes: WP_038490594.1 or WP_038490604.1 or WP_038491216.1 or WP_038497483.1 or (WP_008449912.1 and WP_038490594.1)

44. Beta-ketoacyl-ACP synthase, EC 2.3.1.86
   Acetyl-ACP + H+ + Malonyl-[acyl-carrier protein] → Acyl carrier protein + Acetoacetyl-ACP + CO2  (cytosol)
   Genes: WP_038490604.1 or WP_038491216.1 or WP_038497483.1 or WP_051780305.1

45. Fatty acid biosynthesis (n-C14:0)
   Acetoacetyl-ACP + 17 H+ + 5 Malonyl-[acyl-carrier protein] + 12 NADPH → 5 Acyl carrier protein + 5 CO2 + 6 H2O + Myristoyl-ACP (n-C14:0ACP) + 12 NADP+  (cytosol)
   Genes: WP_038488737.1 and WP_038490599.1 and WP_038490604.1 and WP_038492913.1

46. Fatty acid biosynthesis (n-C16:0)
   Acetoacetyl-ACP + 20 H+ + 6 Malonyl-[acyl-carrier protein] + 14 NADPH → 6 Acyl carrier protein + 6 CO2 + 7 H2O + 14 NADP+ + Palmitoyl-ACP (n-C16:0ACP)  (cytosol)
   Genes: WP_038488737.1 and WP_038490599.1 and WP_038490604.1 and WP_038492913.1

47. 3-hydroxy-myristoyl-ACP synthesis
   Dodecanoyl-ACP (n-C12:0ACP) + 2 H+ + Malonyl-[acyl-carrier protein] + NADPH → (R)-3-Hydroxytetradecanoyl-[acyl-carrier protein] + Acyl carrier protein + CO2 + NADP+  (cytosol)
   Genes: WP_038490599.1 and WP_038490604.1

48. Beta-ketoacyl-ACP synthase (2), EC 2.3.1.180
   Acetyl-CoA + H+ + Malonyl-[acyl-carrier protein] → Acetoacetyl-ACP + CO2 + CoA  (cytosol)
   Genes: WP_038490594.1 or WP_038490604.1 or WP_038491216.1 or WP_038497483.1 or WP_051780541.1

49. Malonyl-ACP decarboxylase, EC 4.1.1.87
   H+ + Malonyl-[acyl-carrier protein] → Acetyl-ACP + CO2  (cytosol)
   Genes: WP_038490604.1 or WP_038491216.1 or WP_038497483.1 or WP_051780305.1 or (WP_038492804.1 and WP_038492807.1)

50. Acetyl-CoA C-acyltransferase (decanoyl-CoA) (r), EC 2.3.1.9
   3-Oxododecanoyl-CoA + CoA → Acetyl-CoA + Decanoyl-CoA (n-C10:0CoA)  (cytosol)
   Genes: WP_038496805.1

51. 3-hydroxyacyl-CoA dehydrogenase (3-oxododecanoyl-CoA), EC 1.1.1.35
   3-Oxododecanoyl-CoA + H+ + NADH ⇌ (S)-3-Hydroxydodecanoyl-CoA + NAD+  (cytosol)
   Genes: WP_038496808.1 or WP_081905356.1

52. 3-hydroxyacyl-CoA dehydrogenase (3-oxododecanoyl-CoA), EC 1.1.1.35
   (S)-3-Hydroxydodecanoyl-CoA + NAD+ → 3-Oxododecanoyl-CoA + H+ + NADH  (cytosol)
   Genes: WP_038495173.1 or WP_051781372.1 or WP_081905356.1

53. 3-hydroxyacyl-CoA dehydrogenase (3-oxooctadecanoyl-CoA), peroxisomal, EC 1.1.1.35
   3-Oxooctadecanoyl-CoA + H+ + NADH ⇌ (S)-3-Hydroxyoctadecanoyl-CoA + NAD+  (cytosol)
   Genes: WP_081905356.1

54. 3-hydroxyacyl-CoA dehydrogenase (3-oxooctadecanoyl-CoA), EC 1.1.1.35
   (S)-3-Hydroxyoctadecanoyl-CoA + NAD+ → 3-Oxooctadecanoyl-CoA + H+ + NADH  (cytosol)
   Genes: WP_051781372.1 or WP_081905356.1

Genes: WP_038487900.1, WP_038492171.1, WP_038496805.1, WP_038497512.1, WP_038488878.1, WP_038488881.1, WP_038493315.1, WP_038494329.1, WP_038487395.1, WP_038488161.1, WP_038491469.1, WP_038491472.1, WP_038495153.1, WP_038495517.1, WP_038496812.1, WP_038490594.1, WP_038490604.1, WP_038491216.1, WP_038497483.1, WP_008449912.1, WP_038488737.1, WP_038490599.1, WP_038492913.1, WP_038491787.1, WP_038495155.1, WP_051781372.1, WP_081905356.1, WP_038492157.1, WP_038496515.1, WP_038488162.1, WP_038495173.1, WP_038496808.1, WP_051780305.1, WP_051780541.1, WP_038487403.1, WP_038492804.1, WP_038492807.1, WP_038490596.1

Subsystem: Membrane Lipid Metabolism